Pathway: Lysine biosynthesis - Gordonia amarae
KEGG pathway gam00300
Organism: Gordonia amarae (Prokaryotes > Bacteria > Actinomycetota > Gordonia)
Projected from a reference pathway through KEGG orthologs, so not all of it need apply to this organism.
Only part of this genome's gene assignments is listed here.
Class: Metabolism > Amino acid metabolism

## Lysine biosynthesis, succinyl-DAP pathway, aspartate => lysine (module M00016, complete in this genome)
Step 1: L-Aspartate => 4-Phospho-L-aspartate. ATP + L-Aspartate <=> ADP + 4-Phospho-L-aspartate (R00480, EC 2.7.2.4). Catalysed by aspartate kinase: GII34_21170.
Step 2: 4-Phospho-L-aspartate => L-Aspartate 4-semialdehyde. L-Aspartate 4-semialdehyde + Orthophosphate + NADP+ <=> 4-Phospho-L-aspartate + NADPH + H+ (R02291, EC 1.2.1.11). Catalysed by aspartate-semialdehyde dehydrogenase: GII34_21165.
Step 3: L-Aspartate 4-semialdehyde => (2S,4S)-4-Hydroxy-2,3,4,5-tetrahydrodipicolinate. L-Aspartate 4-semialdehyde + Pyruvate <=> (2S,4S)-4-Hydroxy-2,3,4,5-tetrahydrodipicolinate + H2O (R10147, EC 4.3.3.7). Catalysed by 4-hydroxy-tetrahydrodipicolinate synthase: dapA (GII34_10160), dapA (GII34_12520).
Step 4: (2S,4S)-4-Hydroxy-2,3,4,5-tetrahydrodipicolinate => 2,3,4,5-Tetrahydrodipicolinate. 2,3,4,5-Tetrahydrodipicolinate + NAD+ + H2O <=> (2S,4S)-4-Hydroxy-2,3,4,5-tetrahydrodipicolinate + NADH + H+ (R04198, EC 1.17.1.8). Catalysed by 4-hydroxy-tetrahydrodipicolinate reductase: GII34_03580, GII34_10095. Alternatively: 2,3,4,5-Tetrahydrodipicolinate + NADP+ + H2O <=> (2S,4S)-4-Hydroxy-2,3,4,5-tetrahydrodipicolinate + NADPH + H+ (R04199, EC 1.17.1.8). Catalysed by 4-hydroxy-tetrahydrodipicolinate reductase: GII34_03580, GII34_10095.
Step 5: 2,3,4,5-Tetrahydrodipicolinate => N-Succinyl-2-L-amino-6-oxoheptanedioate. Succinyl-CoA + 2,3,4,5-Tetrahydrodipicolinate + H2O <=> CoA + N-Succinyl-2-L-amino-6-oxoheptanedioate (R04365, EC 2.3.1.117). Catalysed by 2,3,4,5-tetrahydropyridine-2,6-dicarboxylate N-succinyltransferase: dapD (GII34_16095).
Step 6: N-Succinyl-2-L-amino-6-oxoheptanedioate <=> N-Succinyl-LL-2,6-diaminoheptanedioate. N-Succinyl-LL-2,6-diaminoheptanedioate + 2-Oxoglutarate <=> N-Succinyl-2-L-amino-6-oxoheptanedioate + L-Glutamate (R04475, EC 2.6.1.17). Catalysed by acetylornithine/N-succinyldiaminopimelate aminotransferase: GII34_13485; N-succinyldiaminopimelate aminotransferase: GII34_05780.
Step 7: N-Succinyl-LL-2,6-diaminoheptanedioate => LL-2,6-Diaminoheptanedioate. N-Succinyl-LL-2,6-diaminoheptanedioate + H2O <=> Succinate + LL-2,6-Diaminoheptanedioate (R02734, EC 3.5.1.18). Catalysed by succinyl-diaminopimelate desuccinylase: GII34_16090.
Step 8: LL-2,6-Diaminoheptanedioate <=> meso-2,6-Diaminoheptanedioate (R02735, EC 5.1.1.7). Catalysed by diaminopimelate epimerase: GII34_10270.
Step 9: meso-2,6-Diaminoheptanedioate => L-Lysine. meso-2,6-Diaminoheptanedioate <=> L-Lysine + CO2 (R00451, EC 4.1.1.20). Catalysed by diaminopimelate decarboxylase: lysA (GII34_08530).

## Further reactions
  meso-2,6-Diaminoheptanedioate => UDP-N-acetylmuramoyl-L-alanyl-gamma-D-glutamyl-meso-2,6-diaminopimelate. ATP + UDP-N-acetylmuramoyl-L-alanyl-D-glutamate + meso-2,6-Diaminoheptanedioate <=> ADP + Orthophosphate + UDP-N-acetylmuramoyl-L-alanyl-gamma-D-glutamyl-meso-2,6-diaminopimelate (R02788, EC 6.3.2.13). Catalysed by UDP-N-acetylmuramoyl-L-alanyl-D-glutamate--2,6-diaminopimelate ligase: GII34_14335.
  UDP-N-acetylmuramoyl-L-alanyl-gamma-D-glutamyl-meso-2,6-diaminopimelate => UDP-N-acetylmuramoyl-L-alanyl-D-glutamyl-6-carboxy-L-lysyl-D-alanyl-D-alanine. ATP + UDP-N-acetylmuramoyl-L-alanyl-gamma-D-glutamyl-meso-2,6-diaminopimelate + D-Alanyl-D-alanine <=> ADP + Orthophosphate + UDP-N-acetylmuramoyl-L-alanyl-D-glutamyl-6-carboxy-L-lysyl-D-alanyl-D-alanine (R04617, EC 6.3.2.10). Catalysed by UDP-N-acetylmuramoyl-tripeptide--D-alanyl-D-alanine ligase: murF (GII34_21510).
  L-Homoserine <=> L-Aspartate 4-semialdehyde. L-Homoserine + NAD+ <=> L-Aspartate 4-semialdehyde + NADH + H+ (R01773, EC 1.1.1.3). Catalysed by homoserine dehydrogenase: GII34_08535.
  L-Homoserine <=> L-Aspartate 4-semialdehyde. L-Homoserine + NADP+ <=> L-Aspartate 4-semialdehyde + NADPH + H+ (R01775, EC 1.1.1.3). Catalysed by homoserine dehydrogenase: GII34_08535.

## Modules complete in this genome
  Lysine biosynthesis, succinyl-DAP pathway, aspartate => lysine (M00016)
